Organism: Stachybotrys elegans. Proteins placed by automatic annotation (unreviewed entries).

Sub-pathway: (S)-allantoin from urate
Step 1 of 3: factor independent urate hydroxylase (EC 1.7.3.3). Genes: B0I35DRAFT_483373 (A0A8K0WM17)
  urate + O2 + H2O = 5-hydroxyisourate + H2O2 [RHEA:21368]

Pathway: urate degradation (purine metabolism) in Stachybotrys elegans.
